One subsystem of EMBL GEMs Sphingomonas hengshuiensis WHSC 8, a genome-scale metabolic model of Sphingomonas hengshuiensis WHSC 8: 6 reactions and 4 genes.
The model file names no subsystems; reactions are grouped by the subsystem or pathway that their identifiers have in BiGG, VMH, KEGG or MetaCyc, so a group may be only a fragment of its pathway.

1. Alpha-glucuronidase, de-branching xylan
   H2O + Xylan (4 backbone units, 1 glcur side chain) ⇌ D-Glucuronate + Xylotetraose  (cytosol)
   Genes: WP_044332231.1

2. Exo-xylosidase
   3 H2O + Xylotetraose ⇌ 4 D-Xylose  (cytosol)
   Genes: WP_044330595.1 or WP_044332229.1

3. Exo-xylosidase
   2 H2O + Xylotriose ⇌ 3 D-Xylose  (cytosol)
   Genes: WP_044330595.1 or WP_044332229.1

4. Exo-xylosidase
   H2O + Xylobiose ⇌ 2 D-Xylose  (cytosol)
   Genes: WP_044330595.1 or WP_044332229.1

5. Xylanase (endo-acting) (extracellular)
   H2O + Xylan (12 backbone units, 3 glcur side chain) → Xylan (4 backbone units, 1 glcur side chain) + Xylan (8 backbone units, 2 glcur side chain)  (extracellular space)
   Genes: WP_044336177.1

6. Xylanase (endo-acting) (extracellular)
   H2O + Xylan (8 backbone units, 2 glcur side chain) → 2 Xylan (4 backbone units, 1 glcur side chain)  (extracellular space)
   Genes: WP_044336177.1

Subsystem: Xylan Metabolism